A KEGG organism pathway
Organism: Bacteroides caecimuris (Prokaryotes > Bacteria > Bacteroidota > Bacteroides)
Derived from the reference map by orthology, which does not show that the pathway is active here.
Only part of this genome's gene assignments is listed here.

Reactions:
D-Glucose 1-phosphate => dTDP-glucose. dTTP + D-Glucose 1-phosphate <=> Diphosphate + dTDP-glucose (R02328, EC 2.7.7.24). Catalysed by glucose-1-phosphate thymidylyltransferase: A4V03_13005.
dTDP-glucose => dTDP-4-oxo-6-deoxy-D-glucose. dTDP-glucose <=> dTDP-4-oxo-6-deoxy-D-glucose + H2O (R06513, EC 4.2.1.46). Catalysed by dTDP-glucose 4,6-dehydratase: A4V03_13010.

The pathway described above: Acarbose and validamycin biosynthesis - Bacteroides caecimuris
KEGG pathway bcae00525
Class: Metabolism > Biosynthesis of other secondary metabolites
